Glycolysis / Gluconeogenesis - Trachemys scripta elegans (red-eared slider)
KEGG pathway tst00010
Organism: Trachemys scripta elegans (red-eared slider) (Eukaryotes > Animals > Reptiles > Testudines)
Projected from a reference pathway through KEGG orthologs, so not all of it need apply to this organism.
Class: Metabolism > Carbohydrate metabolism

Glycolysis is the process of converting glucose into pyruvate and generating small amounts of ATP (energy) and NADH (reducing power). It is a central pathway that produces important precursor metabolites: six-carbon compounds of glucose-6P and fructose-6P and three-carbon compounds of glycerone-P, glyceraldehyde-3P, glycerate-3P, phosphoenolpyruvate, and pyruvate. Acetyl-CoA, another important precursor metabolite, is produced by oxidative decarboxylation of pyruvate. When the enzyme genes of this pathway are examined in completely sequenced genomes, the reaction steps of three-carbon compounds from glycerone-P to pyruvate form a conserved core module, which is found in almost all organisms and which sometimes contains operon structures in bacterial genomes. Gluconeogenesis is a synthesis pathway of glucose from noncarbohydrate precursors. It is essentially a reversal of glycolysis with minor variations of alternative paths.

## Glycolysis (Embden-Meyerhof pathway), glucose => pyruvate (module M00001, complete in this genome)
(1) alpha-D-Glucose => alpha-D-Glucose 6-phosphate. ATP + alpha-D-Glucose <=> ADP + alpha-D-Glucose 6-phosphate (R01786, EC 2.7.1.1, 2.7.1.2). Catalysed by hexokinase: HK2 (117872900), HKDC1 (117880821), HK1 (117880822); glucokinase: GCK (117872865). Alternatively: alpha-D-Glucose + ADP <=> alpha-D-Glucose 6-phosphate + AMP (R09085, EC 2.7.1.147). Catalysed by ADP-dependent glucokinase: ADPGK (117883709).
(2) alpha-D-Glucose 6-phosphate <=> D-Fructose 6-phosphate (R13199, EC 5.3.1.9). Catalysed by glucose-6-phosphate isomerase: GPI (117886494).
(3) D-Fructose 6-phosphate => D-Fructose 1,6-bisphosphate. ATP + D-Fructose 6-phosphate <=> ADP + D-Fructose 1,6-bisphosphate (R00756, EC 2.7.1.11). Catalysed by 6-phosphofructokinase 1: PFKP (117872058), PFKL (117882601), PFKM (117888596).
(4) D-Fructose 1,6-bisphosphate <=> Glycerone phosphate + D-Glyceraldehyde 3-phosphate (R01068, EC 4.1.2.13). Catalysed by fructose-bisphosphate aldolase, class I: ALDOB (117878679).
(5) Glycerone phosphate <=> D-Glyceraldehyde 3-phosphate. D-Glyceraldehyde 3-phosphate <=> Glycerone phosphate (R01015, EC 5.3.1.1). Catalysed by triosephosphate isomerase (TIM): TPI1 (117885796).
(6) D-Glyceraldehyde 3-phosphate <=> 3-Phospho-D-glyceroyl phosphate. D-Glyceraldehyde 3-phosphate + Orthophosphate + NAD+ <=> 3-Phospho-D-glyceroyl phosphate + NADH + H+ (R01061, EC 1.2.1.12). Catalysed by glyceraldehyde 3-phosphate dehydrogenase (phosphorylating): GAPDH (117885999); glyceraldehyde-3-phosphate dehydrogenase (phosphorylating), spermatogenic: GAPDHS (117869567).
(7) 3-Phospho-D-glyceroyl phosphate <=> 3-Phospho-D-glycerate. ATP + 3-Phospho-D-glycerate <=> ADP + 3-Phospho-D-glyceroyl phosphate (R01512, EC 2.7.2.3). Catalysed by phosphoglycerate kinase: PGK1 (117883180).
(8) 3-Phospho-D-glycerate <=> 2-Phospho-D-glycerate. 2-Phospho-D-glycerate <=> 3-Phospho-D-glycerate (R01518, EC 5.4.2.11). Catalysed by 2,3-bisphosphoglycerate-dependent phosphoglycerate mutase: 117872805, PGAM1 (117880276); bisphosphoglycerate/phosphoglycerate mutase: BPGM (117882902).
(9) 2-Phospho-D-glycerate <=> Phosphoenolpyruvate. 2-Phospho-D-glycerate <=> Phosphoenolpyruvate + H2O (R00658, EC 4.2.1.11). Catalysed by enolase 1/2/3: ENO1 (117867852), ENO2 (117885725); enolase 4: ENO4 (117880897).
(10) Phosphoenolpyruvate => Pyruvate. ATP + Pyruvate <=> ADP + Phosphoenolpyruvate (R00200, EC 2.7.1.40). Catalysed by pyruvate kinase: PKM (117884453).

## Gluconeogenesis, oxaloacetate => fructose-6P (module M00003, complete in this genome)
(1) Oxaloacetate => Phosphoenolpyruvate. GTP + Oxaloacetate <=> GDP + Phosphoenolpyruvate + CO2 (R00431, EC 4.1.1.32). Catalysed by phosphoenolpyruvate carboxykinase (GTP): PCK1 (117886247). Alternatively: ITP + Oxaloacetate <=> IDP + Phosphoenolpyruvate + CO2 (R00726, EC 4.1.1.32). Catalysed by phosphoenolpyruvate carboxykinase (GTP): PCK1.
(2) Phosphoenolpyruvate <=> 2-Phospho-D-glycerate. Reaction R00658 (ENO1, ENO2, ENO4), as in step 9 of module M00001.
(3) 2-Phospho-D-glycerate <=> 3-Phospho-D-glycerate. Reaction R01518 (117872805, PGAM1, BPGM), as in step 8 of module M00001.
(4) 3-Phospho-D-glycerate <=> 3-Phospho-D-glyceroyl phosphate. Reaction R01512 (PGK1), as in step 7 of module M00001.
(5) 3-Phospho-D-glyceroyl phosphate <=> D-Glyceraldehyde 3-phosphate. Reaction R01061 (GAPDH, GAPDHS), as in step 6 of module M00001.
(6) D-Glyceraldehyde 3-phosphate <=> Glycerone phosphate. Reaction R01015 (TPI1), as in step 5 of module M00001.
(7) Glycerone phosphate + D-Glyceraldehyde 3-phosphate <=> D-Fructose 1,6-bisphosphate. Reaction R01068 (ALDOB), as in step 4 of module M00001.
(8) D-Fructose 1,6-bisphosphate => D-Fructose 6-phosphate. D-Fructose 1,6-bisphosphate + H2O <=> D-Fructose 6-phosphate + Orthophosphate (R00762, EC 3.1.3.11). Catalysed by fructose-1,6-bisphosphatase I: FBP1 (117878987), 117879455.

## Pyruvate oxidation, pyruvate => acetyl-CoA (module M00307, complete in this genome)
(1) Pyruvate + Thiamin diphosphate => 2-(alpha-Hydroxyethyl)thiamine diphosphate. Pyruvate + Thiamin diphosphate <=> 2-(alpha-Hydroxyethyl)thiamine diphosphate + CO2 (R00014, EC 1.2.4.1). Catalysed by pyruvate dehydrogenase E1 component subunit alpha: PDHA1 (117869174); pyruvate dehydrogenase E1 component subunit beta: PDHB (117880667).
(2) 2-(alpha-Hydroxyethyl)thiamine diphosphate + Enzyme N6-(lipoyl)lysine <=> [Dihydrolipoyllysine-residue acetyltransferase] S-acetyldihydrolipoyllysine + Thiamin diphosphate (R03270, EC 1.2.4.1). Catalysed by pyruvate dehydrogenase E1 component subunit alpha: PDHA1; pyruvate dehydrogenase E1 component subunit beta: PDHB.
(3) [Dihydrolipoyllysine-residue acetyltransferase] S-acetyldihydrolipoyllysine <=> Acetyl-CoA + Enzyme N6-(dihydrolipoyl)lysine. Acetyl-CoA + Enzyme N6-(dihydrolipoyl)lysine <=> CoA + [Dihydrolipoyllysine-residue acetyltransferase] S-acetyldihydrolipoyllysine (R02569, EC 2.3.1.12). Catalysed by pyruvate dehydrogenase E2 component (dihydrolipoyllysine-residue acetyltransferase): DLAT (117868571).
- Alternative to steps 1-3: Pyruvate => Acetyl-CoA. Pyruvate + CoA + NAD+ <=> Acetyl-CoA + CO2 + NADH + H+ (R00209, EC 1.2.1.104). Catalysed by pyruvate dehydrogenase E1 component subunit alpha: PDHA1; pyruvate dehydrogenase E1 component subunit beta: PDHB; dihydrolipoyl dehydrogenase: DLD (117875469); pyruvate dehydrogenase E2 component (dihydrolipoyllysine-residue acetyltransferase): DLAT.
(4) Enzyme N6-(dihydrolipoyl)lysine <=> Enzyme N6-(lipoyl)lysine. Enzyme N6-(dihydrolipoyl)lysine + NAD+ <=> Enzyme N6-(lipoyl)lysine + NADH + H+ (R07618, EC 1.8.1.4). Catalysed by dihydrolipoyl dehydrogenase: DLD.

## Further reactions
- alpha-D-Glucose <=> beta-D-Glucose (R01602, EC 5.1.3.3). Catalysed by aldose 1-epimerase: GALM (117874101).
- beta-D-Glucose => beta-D-Glucose 6-phosphate. ATP + beta-D-Glucose <=> ADP + beta-D-Glucose 6-phosphate (R01600, EC 2.7.1.1, 2.7.1.2). Catalysed by hexokinase: HK2, HKDC1, HK1; glucokinase: GCK.
- beta-D-Glucose <=> beta-D-Glucose 6-phosphate. beta-D-Glucose + ADP <=> beta-D-Glucose 6-phosphate + AMP (R09086, EC 2.7.1.147). Catalysed by ADP-dependent glucokinase: ADPGK.
- alpha-D-Glucose 6-phosphate => alpha-D-Glucose. alpha-D-Glucose 6-phosphate + H2O <=> alpha-D-Glucose + Orthophosphate (R01788, EC 3.1.3.9). Catalysed by glucose-6-phosphatase: 117869133, 117869134, 117869211, G6PC3 (117869249), G6PC2 (117885034).
- alpha-D-Glucose 6-phosphate <=> beta-D-Glucose 6-phosphate (R02739, EC 5.3.1.9). Catalysed by glucose-6-phosphate isomerase: GPI.
- alpha-D-Glucose 6-phosphate <=> beta-D-Fructose 6-phosphate (R02740, EC 5.3.1.9). Catalysed by glucose-6-phosphate isomerase: GPI.
- 3-Phospho-D-glyceroyl phosphate <=> 2,3-Bisphospho-D-glycerate (R01662, EC 5.4.2.4). Catalysed by bisphosphoglycerate/phosphoglycerate mutase: BPGM.
- 2,3-Bisphospho-D-glycerate <=> 3-Phospho-D-glycerate. 2,3-Bisphospho-D-glycerate + Protein histidine <=> 3-Phospho-D-glycerate + Protein N(tau)-phospho-L-histidine (R01516, EC 5.4.2.11). Catalysed by bisphosphoglycerate/phosphoglycerate mutase: BPGM.
- 2,3-Bisphospho-D-glycerate => 2-Phospho-D-glycerate. 2,3-Bisphospho-D-glycerate + H2O <=> 2-Phospho-D-glycerate + Orthophosphate (R09532, EC 3.1.3.80). Catalysed by multiple inositol-polyphosphate phosphatase / 2,3-bisphosphoglycerate 3-phosphatase: MINPP1 (117879812).
- Acetate => Acetyl-CoA. ATP + Acetate + CoA <=> AMP + Diphosphate + Acetyl-CoA (R00235, EC 6.2.1.1). Catalysed by acetyl-CoA synthetase: ACSS1 (117874113), 117876402, ACSS2 (117885636).
- Acetaldehyde <=> Acetate. Acetaldehyde + NAD+ + H2O <=> Acetate + NADH + H+ (R00710, EC 1.2.1.3). Catalysed by aldehyde dehydrogenase (NAD+): ALDH3A2 (117867331), ALDH2 (117887953), ALDH16A1 (117888424); aldehyde dehydrogenase family 9 member A1: ALDH9A1 (117881335); aldehyde dehydrogenase family 7 member A1: ALDH7A1 (117878720).
- Acetaldehyde <=> Acetate. Acetaldehyde + NADP+ + H2O <=> Acetate + NADPH + H+ (R00711, EC 1.2.1.5). Catalysed by aldehyde dehydrogenase (NAD(P)+): 117871763.
- (S)-Lactate <=> Pyruvate. (S)-Lactate + NAD+ <=> Pyruvate + NADH + H+ (R00703, EC 1.1.1.27). Catalysed by L-lactate dehydrogenase: 117877272, LDHB (117883428).
- Ethanol <=> Acetaldehyde. Ethanol + NADP+ <=> Acetaldehyde + NADPH + H+ (R00746, EC 1.1.1.2). Catalysed by alcohol dehydrogenase (NADP+): AKR1A1 (117881801).
- Ethanol <=> Acetaldehyde. Ethanol + NAD+ <=> Acetaldehyde + NADH + H+ (R00754, EC 1.1.1.1). Catalysed by S-(hydroxymethyl)glutathione dehydrogenase / alcohol dehydrogenase: 117877948; alcohol dehydrogenase 1/7: 117877852, 117877929; alcohol dehydrogenase 4: 117877947.
- D-Glucose 1-phosphate <=> alpha-D-Glucose 6-phosphate (R00959, EC 5.4.2.2). Catalysed by phosphoglucomutase: PGM1 (117881221); phosphoglucomutase / phosphopentomutase: PGM2 (117878029).

## Modules complete in this genome
- Glycolysis, core module involving three-carbon compounds (M00002)
- Gluconeogenesis, oxaloacetate => fructose-6P (M00003)
- Glycolysis (Embden-Meyerhof pathway), glucose => pyruvate (M00001)
- Pyruvate oxidation, pyruvate => acetyl-CoA (M00307)
